Gut microbiome atlas model msp_0901: Thiamine metabolism
Organism: unclassified Blautia (metagenomic species pangenome msp_0901)
10 reactions.
The model file names no subsystems; reactions are grouped by the subsystem or pathway that their identifiers have in BiGG, VMH, KEGG or MetaCyc, so a group may be only a fragment of its pathway.

- ATP + Toxopyrimidine -> ADP + 4-Amino-5-phosphomethyl-2-methylpyrimidine in the cytosol. ATP:4-amino-5-hydroxymethyl-2-methylpyrimidine 5-phosphotransferase (EC 2.7.1.49), no gene assigned.
- ATP + 4-Amino-5-phosphomethyl-2-methylpyrimidine <-> ADP + 4-Amino-2-methyl-5-diphosphomethylpyrimidine in the cytosol. ATP:4-amino-2-methyl-5-phosphomethylpyrimidine phosphotransferase (EC 2.7.4.7), no gene assigned.
- H+ + 4-Methyl-5--2-phosphoethyl-thiazole + 4-Amino-2-methyl-5-diphosphomethylpyrimidine <-> PPi + Thiamine phosphate in the cytosol. 2-Methyl-4-amino-5-hydroxymethylpyrimidine-diphosphate:4-methyl-5- (EC 2.5.1.3), no gene assigned.
- H2O + Thiamine phosphate -> Phosphate + H+ + Thiamin in the cytosol. thiamin phosphatase, extracellular (EC 3.1.3.-, 3.1.3.2), no gene assigned.
- ATP + Thiamin -> AMP + TPP in the cytosol. ATP:thiamin pyrophosphotransferase (EC 2.7.6.2), no gene assigned.
- H2O + TPP -> Phosphate + H+ + Thiamine phosphate in the cytosol. Thiamin diphosphate phosphohydrolase (EC 3.6.1.15), no gene assigned.
- ATP + TPP <-> ADP + Thiamin triphosphate in the cytosol. ATP:thiamin pyrophosphotransferase (EC 2.7.4.15, 2.7.6.2), no gene assigned.
- ATP + 4-Methyl-5--2-hydroxyethyl-thiazole -> ADP + 4-Methyl-5--2-phosphoethyl-thiazole in the cytosol. ATP:4-methyl-5-(2-hydroxyethyl)-thiazole 2-phosphotransferase (EC 2.7.1.50), no gene assigned.
- Pyruvate + H+ + Glyceraldehyde3-phosphate -> CO2 + 1-deoxy-D-xylulose5-phosphate in the cytosol. 1-Deoxy-D-xylulose-5-phosphate pyruvate-lyase (carboxylating) (EC 2.2.1.7), no gene assigned.
- L-Cysteine + C15811 <-> L-Alanine + C15812 in the cytosol. L-cysteine:[ThiI] sulfurtransferase (EC 2.8.1.7), no gene assigned.